Organism: Kineosphaera limosa NBRC 100340. Proteins placed by automatic annotation (unreviewed entries).

Other members. Genes: pafA (KILIM_006_00090, K6W5V1)

Pathway: protein pupylation (protein modification) in Kineosphaera limosa NBRC 100340.
